# Vancomycin resistance - Thermotoga maritima MSB8
KEGG pathway tmw01502
Organism: Thermotoga maritima MSB8 (Prokaryotes > Bacteria > Thermotogota > Thermotoga)
Derived from the reference map by orthology, which does not show that the pathway is active here.
Class: Human Diseases > Drug resistance: antimicrobial

## Genes
  THMA_0266: D-alanyl-alanine synthetase A [K01921; EC 6.3.2.4]
  THMA_0243: UDP-N-acetylmuramoylalanyl-D-glutamyl-2,6-diaminopimelate--D-alanyl-D-alanine ligase [K01929; EC 6.3.2.10]
  mraY (THMA_0242): phospho-N-acetylmuramoyl-pentapeptide-transferase [K01000; EC 2.7.8.13]
  THMA_0239: UDP-N-acetylglucosamine--N-acetylmuramyl-(pentapeptide) pyrophosphoryl-UDP N-acetylglucosamine transferase [K02563; EC 2.4.1.227]
